# Phytohormone action > auxin > perception and signal transduction > transcriptional repressor (IAA/AUX)

Organism: Cenchrus purpureus
Source: MapMan bin assignment (PLAZA 5.0)

Genes assigned to this bin (69):
- GWHGAORA003624
- GWHGAORA003638
- GWHGAORA003859
- GWHGAORA004207
- GWHGAORA004266
- GWHGAORA004903
- GWHGAORA007461
- GWHGAORA009510
- GWHGAORA009580
- GWHGAORA011634
- GWHGAORA011635
- GWHGAORA013855
- GWHGAORA014487
- GWHGAORA014488
- GWHGAORA015955
- GWHGAORA015969
- GWHGAORA017216
- GWHGAORA018911
- GWHGAORA018912
- GWHGAORA019589
- GWHGAORA020039
- GWHGAORA021004
- GWHGAORA025648
- GWHGAORA025799
- GWHGAORA026830
- GWHGAORA029624
- GWHGAORA031644
- GWHGAORA032095
- GWHGAORA032922
- GWHGAORA032957
- GWHGAORA033827
- GWHGAORA033857
- GWHGAORA033938
- GWHGAORA034788
- GWHGAORA034789
- GWHGAORA034803
- GWHGAORA034805
- GWHGAORA035508
- GWHGAORA035514
- GWHGAORA038583
- GWHGAORA038807
- GWHGAORA039151
- GWHGAORA039186
- GWHGAORA039815
- GWHGAORA041009
- GWHGAORA041107
- GWHGAORA042054
- GWHGAORA042063
- GWHGAORA042407
- GWHGAORA042408
- GWHGAORA044294
- GWHGAORA044315
- GWHGAORA044755
- GWHGAORA046060
- GWHGAORA046887
- GWHGAORA048284
- GWHGAORA048348
- GWHGAORA050558
- GWHGAORA050974
- GWHGAORA051703
- GWHGAORA051704
- GWHGAORA053469
- GWHGAORA053476
- GWHGAORA056888
- GWHGAORA058957
- GWHGAORA061216
- GWHGAORA061282
- GWHGAORA063420
- GWHGAORA063423

Identifier: 11.2.2.2
Parent bin: Phytohormone action > auxin > perception and signal transduction
